L-cysteine degradation IV

Organism: Anacardium occidentale
Source: CashewCyc enzyme list, placed on PMN pathways by enzyme name (computationally predicted pathway/genome database)

Identifier: PWY-8452
Pathway class: L-cysteine Degradation
Evidence in the reference record: experimental

Steps:
1. L-cysteine + an unsulfurated [sulfur carrier] => L-alanine + a sulfurated [sulfur carrier] (EC 2.8.1.7; RXN-12588)
   enzyme: cysteine desulfurase, encoded by Anaoc.0017s0548, Anaoc.0001s1488, Anaoc.0001s1491, Anaoc.0001s1284, Anaoc.1213s0001, Anaoc.0005s0909

Genes (6): Anaoc.0017s0548, Anaoc.0001s1488, Anaoc.0001s1491, Anaoc.0001s1284, Anaoc.1213s0001, Anaoc.0005s0909
